L-alanine degradation via dehydrogenase pathway in Longimycelium tulufanense

Class: Amino-acid degradation. Proteins placed by automatic annotation (unreviewed entries).

Sub-pathway: NH(3) and pyruvate from L-alanine
Step 1 of 1: alanine dehydrogenase (EC 1.4.1.1). Genes: GCM10012275_35270 (A0A8J3C9P8), GCM10012275_57870 (A0A8J3FXH4)
  L-alanine + NAD(+) + H2O = pyruvate + NH4(+) + NADH + H(+) [RHEA:18405]
